MapMan bin: RNA processing > pre-mRNA splicing > U12-type-intron-specific minor spliceosome
Species: Digitaria exilis
Database: MapMan bin assignment (PLAZA 5.0)
Identifier: 16.2.4
Parent bin: RNA processing > pre-mRNA splicing
Child terms with annotated genes: RNA processing > pre-mRNA splicing > U12-type-intron-specific minor spliceosome > U11 small nuclear ribonucleoprotein particle (snRNP) (6); RNA processing > pre-mRNA splicing > U12-type-intron-specific minor spliceosome > U11/U12 small nuclear ribonucleoprotein particle (snRNP) (8); RNA processing > pre-mRNA splicing > U12-type-intron-specific minor spliceosome > splicing factor (RBM48) (2)

RNA processing > pre-mRNA splicing > U12-type-intron-specific minor spliceosome > U11 small nuclear ribonucleoprotein particle (snRNP) (6):
Dexi7A01G0003460, Dexi5B01G0001060, Dexi7B01G0004300, Dexi5A01G0001390, Dexi2A01G0023100, Dexi2B01G0021770

RNA processing > pre-mRNA splicing > U12-type-intron-specific minor spliceosome > U11/U12 small nuclear ribonucleoprotein particle (snRNP) (8):
- Dexi2A01G0025210
- Dexi2B01G0023720
- Dexi5A01G0011020
- Dexi5B01G0011310
- Dexi7A01G0021930
- Dexi7B01G0022680
- Dexi9A01G0036990
- Dexi9B01G0035820

RNA processing > pre-mRNA splicing > U12-type-intron-specific minor spliceosome > splicing factor (RBM48) (2):
Dexi1A01G0000570, Dexi1B01G0000470
